L-methionine biosynthesis via de novo pathway in Qipengyuania marisflavi

Class: Amino-acid biosynthesis. Proteins placed by automatic annotation (unreviewed entries).

Sub-pathway: L-homocysteine from O-succinyl-L-homoserine
Step 1 of 1. Genes: metZ (FEV51_03495, A0A5S3P9W1)
  O-succinyl-L-homoserine + hydrogen sulfide = L-homocysteine + succinate [RHEA:27826]

Sub-pathway: L-homoserine from L-aspartate
Step 1 of 3: aspartate kinase (EC 2.7.2.4). Genes: FEV51_11040 (A0A5S3P190)
  L-aspartate + ATP = 4-phospho-L-aspartate + ADP [RHEA:23776]
Step 2 of 3: aspartate-semialdehyde dehydrogenase (EC 1.2.1.11). Genes: asd (FEV51_02680, A0A5S3P9I8)
  L-aspartate 4-semialdehyde + phosphate + NADP(+) = 4-phospho-L-aspartate + NADPH + H(+) [RHEA:24284]

Sub-pathway: O-acetyl-L-homoserine from L-homoserine
Step 1 of 1: homoserine O-acetyltransferase (EC 2.3.1.31). Genes: metXA (FEV51_12365, A0A5S3NZN1)
  L-homoserine + acetyl-CoA = O-acetyl-L-homoserine + CoA [RHEA:13701]

Not placed at a step:
Other members. Genes: FEV51_07285 (A0A5S3P4Y8)
